Purine biosynthesis in Clostridium botulinum A ATCC 3502

Genome GCF_000063585.1 (Clostridia); 14 of 20 orthologous groups present.

- PurF, Glutamine phosphoribosylpyrophosphate amidotransferase (COG0034; EC 2.4.2.14): CBO_RS14110 (WP_012047942.1, 482 aa), CBO_RS14270 (WP_012099419.1, 458 aa)
- PurD, Phosphoribosylamine-glycine ligase (COG0151; EC 6.3.4.13): CBO_RS14090 (WP_012047939.1, 413 aa)
- PurN, Folate-dependent phosphoribosylglycinamide formyltransferase (COG0299; EC 2.1.2.2): CBO_RS14100 (WP_012047940.1, 205 aa)
- PurL1, Phosphoribosylformylglycinamidine (FGAM) synthase, synthetase domain (COG0046; EC 6.3.5.3): CBO_RS12640 (WP_011986897.1, 1253 aa)
- PurL2, Phosphoribosylformylglycinamidine (FGAM) synthase, glutamine amidotransferase domain (COG0047; EC 6.3.5.3): CBO_RS12640 (WP_011986897.1, 1253 aa)
- PurM, Phosphoribosylaminoimidazole (AIR) synthetase (COG0150; EC 6.3.3.1): CBO_RS14105 (WP_012099415.1, 331 aa)
- PurE, Phosphoribosylcarboxyaminoimidazole (NCAIR) mutase (COG0041; EC 5.4.99.18): CBO_RS14120 (WP_003357851.1, 159 aa)
- PurC, Phosphoribosylaminoimidazole-succinocarboxamide (SAICAR) synthase (COG0152; EC 6.3.2.6): CBO_RS14115 (WP_012047943.1, 234 aa)
- PurB, Adenylosuccinate lyase (COG0015; EC 4.3.2.2): CBO_RS11705 (WP_011986778.1, 476 aa)
- PurH, Phosphoribosylaminoimidazolecarboxamide formyltransferase (AICAR transformylase) (COG0138; EC 2.1.2.3): CBO_RS14095 (WP_003385254.1, 499 aa)
- PurA, Adenylosuccinate synthase (COG0104; EC 6.3.4.4): CBO_RS18025 (WP_012048438.1, 428 aa)
- GuaB, IMP dehydrogenase/GMP reductase (COG0516; EC 1.1.1.205): CBO_RS16300 (WP_012048242.1, 484 aa)
- GuaA1, GMP synthase, glutamine amidotransferase domain (COG0518; EC 6.3.5.2): CBO_RS16295 (WP_012048241.1, 510 aa)
- GuaA2, GMP synthase, PP-ATPase domain/subunit (COG0519; EC 6.3.5.2): CBO_RS16295 (WP_012048241.1, 510 aa)
Not found in this genome: PurT (COG0027), PurU (COG0788), PurS (COG1828), PurK (COG0026), PurP (COG1759), PurO (COG3363)
